57171.3 (emmamglass/ProbioticsAndWomensHealth): Propanoate metabolism
Organism: Corynebacterium mucifaciens
7 reactions and 8 genes.
The model file names no subsystems; reactions are grouped by the subsystem or pathway that their identifiers have in BiGG, VMH, KEGG or MetaCyc, so a group may be only a fragment of its pathway.
The model names genes by KEGG entries, such as cuv:CUREI_04860. These are probably homologs, not this organism's own genes.

1. 2-Hydroxybutyrate:NAD+ oxidoreductase (rxn00741_c), EC 1.1.1.27
   2-Hydroxybutyrate + NAD ⇌ 2-Oxobutyrate + NADH + H+  (cytosol)
   Genes: cuv:CUREI_04860

2. 2-Oxobutanoate formate lyase (rxn35425_c), EC 2.3.1.-, 2.3.1.54
   CoA + 2-Oxobutyrate ⇌ Formate + Propionyl-CoA  (cytosol)
   Genes: cuv:CUREI_06000 or cuv:CUREI_06005

3. Propanoyl-Coa:Oxaloacetate C-Propanoyltransferase (rxn32739_c), EC 2.3.3.5, 4.1.3.31
   Oxaloacetate + Propionyl-CoA + H2O → CoA + 2-Methylcitrate + H+  (cytosol)
   Genes: cgv:CGLAU_02630

4. 2-Hydroxybutane-1,2,3-tricarboxylate hydro-lyase (rxn33492_c), EC 4.2.1.79
   2-Methylcitrate ⇌ cis-2-Methylaconitate + H2O  (cytosol)
   Genes: cgv:CGLAU_02620

5. PTAALT-RXN (rxn28107_c), EC 2.3.1.-, 2.3.1.222, 2.3.1.8
   Phosphate + Propionyl-CoA ⇌ Propionyl phosphate + CoA  (cytosol)
   Genes: cuv:CUREI_10015

6. ATP:propanoate phosphotransferase (rxn28091_c), EC 2.7.2.1, 2.7.2.15
   Propionate + ATP ⇌ ADP + Propionyl phosphate  (cytosol)
   Genes: cuv:CUREI_10010

7. (2S,3R)-3-Hydroxybutane-1,2,3-tricarboxylate pyruvate-lyase (rxn31866_c), EC 4.1.3.30
   Methylisocitrate ⇌ Pyruvate + Succinate  (cytosol)
   Genes: cii:CIMIT_02535